One carbon pool by folate - Veillonella rodentium
KEGG pathway vrm00670
Organism: Veillonella rodentium (Prokaryotes > Bacteria > other Bacillota > Veillonella)
Derived from the reference map by orthology, which does not show that the pathway is active here.
Class: Metabolism > Metabolism of cofactors and vitamins

[C1-unit interconversion, prokaryotes (module M00140, complete in this genome)]
1) Tetrahydrofolate <=> 5,10-Methylenetetrahydrofolate. 5,10-Methylenetetrahydrofolate + Glycine + H2O <=> Tetrahydrofolate + L-Serine (R00945, EC 2.1.2.1). Catalysed by glycine hydroxymethyltransferase: glyA (44547418_01162).
2) 5,10-Methylenetetrahydrofolate <=> 5,10-Methenyltetrahydrofolate. 5,10-Methylenetetrahydrofolate + NADP+ <=> 5,10-Methenyltetrahydrofolate + NADPH (R01220, EC 1.5.1.5). Catalysed by methylenetetrahydrofolate dehydrogenase (NADP+) / methenyltetrahydrofolate cyclohydrolase: folD (44547418_01617).
3) 5,10-Methenyltetrahydrofolate <=> 10-Formyltetrahydrofolate. 5,10-Methenyltetrahydrofolate + H2O <=> 10-Formyltetrahydrofolate + H+ (R01655, EC 3.5.4.9). Catalysed by methylenetetrahydrofolate dehydrogenase (NADP+) / methenyltetrahydrofolate cyclohydrolase: folD; methenyltetrahydrofolate cyclohydrolase: fchA (44547418_01370).
4) 10-Formyltetrahydrofolate <=> Tetrahydrofolate. Tetrahydrofolate + Formate + ATP <=> ADP + Orthophosphate + 10-Formyltetrahydrofolate (R00943, EC 6.3.4.3). Catalysed by formate--tetrahydrofolate ligase: fhs1 (44547418_01371).

[Further reactions]
* 5-Methyltetrahydrofolate <=> Tetrahydrofolate. 5-Methyltetrahydrofolate + L-Homocysteine <=> Tetrahydrofolate + L-Methionine (R00946, EC 2.1.1.13). Catalysed by 5-methyltetrahydrofolate--homocysteine methyltransferase: metH (44547418_01907).
* 5,10-Methylenetetrahydrofolate <=> Dihydrofolate. dUMP + 5,10-Methylenetetrahydrofolate <=> Dihydrofolate + dTMP (R02101, EC 2.1.1.45). Catalysed by thymidylate synthase: thyA1 (44547418_01477).
* Dihydrofolate <=> Tetrahydrofolate. Tetrahydrofolate + NAD+ <=> Dihydrofolate + NADH + H+ (R00936, EC 1.5.1.3). Catalysed by dihydrofolate reductase: dfrA (44547418_01476).
* Dihydrofolate <=> Tetrahydrofolate. Tetrahydrofolate + NADP+ <=> Dihydrofolate + NADPH + H+ (R00939, EC 1.5.1.3). Catalysed by dihydrofolate reductase: dfrA.
* 5,10-Methylenetetrahydrofolate => 5-Methyltetrahydrofolate. 5-Methyltetrahydrofolate + NAD+ <=> 5,10-Methylenetetrahydrofolate + NADH + H+ (R07168, EC 1.5.1.54). Catalysed by methylenetetrahydrofolate reductase (NADH): metF (44547418_01908).
* Folinic acid => 5,10-Methenyltetrahydrofolate. ATP + Folinic acid + H+ <=> ADP + Orthophosphate + 5,10-Methenyltetrahydrofolate (R02301, EC 6.3.3.2). Catalysed by 5-formyltetrahydrofolate cyclo-ligase: yqgN (44547418_00617).
* 5,10-Methenyltetrahydrofolate => Tetrahydrofolate. 5'-Phosphoribosylglycinamide + 5,10-Methenyltetrahydrofolate + H2O <=> 5'-Phosphoribosyl-N-formylglycinamide + Tetrahydrofolate (R04326, EC 2.1.2.2). Catalysed by phosphoribosylglycinamide formyltransferase 1: purN (44547418_00391).
* 10-Formyltetrahydrofolate => Tetrahydrofolate. L-Methionyl-tRNA + 10-Formyltetrahydrofolate <=> Tetrahydrofolate + N-Formylmethionyl-tRNA (R03940, EC 2.1.2.9). Catalysed by methionyl-tRNA formyltransferase: fmt (44547418_00864).
* 10-Formyltetrahydrofolate <=> Tetrahydrofolate. 10-Formyltetrahydrofolate + 5'-Phosphoribosylglycinamide <=> Tetrahydrofolate + 5'-Phosphoribosyl-N-formylglycinamide (R04325, EC 2.1.2.2). Catalysed by phosphoribosylglycinamide formyltransferase 1: purN.
* 10-Formyltetrahydrofolate <=> Tetrahydrofolate. 10-Formyltetrahydrofolate + 1-(5'-Phosphoribosyl)-5-amino-4-imidazolecarboxamide <=> Tetrahydrofolate + 1-(5'-Phosphoribosyl)-5-formamido-4-imidazolecarboxamide (R04560, EC 2.1.2.3). Catalysed by phosphoribosylaminoimidazolecarboxamide formyltransferase / IMP cyclohydrolase: purH (44547418_00392).
* Folate => Tetrahydrofolate. Tetrahydrofolate + 2 NAD+ <=> Folate + 2 NADH + 2 H+ (R00937, EC 1.5.1.3). Catalysed by dihydrofolate reductase: dfrA.
* Folate => Tetrahydrofolate. Tetrahydrofolate + 2 NADP+ <=> Folate + 2 NADPH + 2 H+ (R00940, EC 1.5.1.3). Catalysed by dihydrofolate reductase: dfrA.
* Folate <=> Dihydrofolate. Dihydrofolate + NAD+ <=> Folate + NADH + H+ (R02235, EC 1.5.1.3). Catalysed by dihydrofolate reductase: dfrA.
* Folate <=> Dihydrofolate. Dihydrofolate + NADP+ <=> Folate + NADPH + H+ (R02236, EC 1.5.1.3). Catalysed by dihydrofolate reductase: dfrA.

[Modules complete in this genome]
* C1-unit interconversion, prokaryotes (M00140)
